Pathway: Fatty acid elongation - Lingula anatina
KEGG pathway lak00062
Organism: Lingula anatina (Eukaryotes > Animals > other Protostomes > Brachiopoda)
Projected from a reference pathway through KEGG orthologs, so not all of it need apply to this organism.
Class: Metabolism > Lipid metabolism

Fatty acid elongation in mitochondria (module M00085, complete in this genome)
1) Acyl-CoA + Acetyl-CoA => 3-Oxoacyl-CoA. Acyl-CoA + Acetyl-CoA <=> CoA + 3-Oxoacyl-CoA (R00391, EC 2.3.1.16). Catalysed by acetyl-CoA acyltransferase 2: 106173897; acetyl-CoA acyltransferase: 106161772, 106179809.
2) 3-Oxoacyl-CoA <=> (3S)-3-Hydroxyacyl-CoA. (3S)-3-Hydroxyacyl-CoA + NAD+ <=> 3-Oxoacyl-CoA + NADH + H+ (R01778, EC 1.1.1.211, 1.1.1.35). Catalysed by 3-hydroxyacyl-CoA dehydrogenase: 106150701, 106158000; enoyl-CoA hydratase / long-chain 3-hydroxyacyl-CoA dehydrogenase: 106173898.
3) (3S)-3-Hydroxyacyl-CoA <=> trans-2,3-Dehydroacyl-CoA. (3S)-3-Hydroxyacyl-CoA <=> trans-2,3-Dehydroacyl-CoA + H2O (R02685, EC 4.2.1.17). Catalysed by enoyl-CoA hydratase: 106169615; enoyl-CoA hydratase / long-chain 3-hydroxyacyl-CoA dehydrogenase: 106173898.
4) trans-2,3-Dehydroacyl-CoA => Acyl-CoA. Acyl-CoA + NADP+ <=> trans-2,3-Dehydroacyl-CoA + NADPH + H+ (R07162, EC 1.3.1.38). Catalysed by mitochondrial enoyl-[acyl-carrier protein] reductase / trans-2-enoyl-CoA reductase: 106153891, 106177876.
5) From the substrate of step 1: Butanoyl-CoA + Acetyl-CoA => 3-Oxohexanoyl-CoA. Acetyl-CoA + Butanoyl-CoA <=> CoA + 3-Oxohexanoyl-CoA (R01177, EC 2.3.1.16). Catalysed by acetyl-CoA acyltransferase 2: 106173897; acetyl-CoA acyltransferase: 106161772, 106179809.
6) 3-Oxohexanoyl-CoA <=> (S)-Hydroxyhexanoyl-CoA. (S)-Hydroxyhexanoyl-CoA + NAD+ <=> 3-Oxohexanoyl-CoA + NADH + H+ (R04748, EC 1.1.1.211, 1.1.1.35). Catalysed by 3-hydroxyacyl-CoA dehydrogenase: 106150701, 106158000; enoyl-CoA hydratase / long-chain 3-hydroxyacyl-CoA dehydrogenase: 106173898.
7) (S)-Hydroxyhexanoyl-CoA <=> trans-Hex-2-enoyl-CoA. (S)-Hydroxyhexanoyl-CoA <=> trans-Hex-2-enoyl-CoA + H2O (R04749, EC 4.2.1.17). Catalysed by enoyl-CoA hydratase: 106169615; enoyl-CoA hydratase / long-chain 3-hydroxyacyl-CoA dehydrogenase: 106173898.
8) trans-Hex-2-enoyl-CoA => Hexanoyl-CoA. trans-Hex-2-enoyl-CoA + NADPH + H+ <=> Hexanoyl-CoA + NADP+ (R06985, EC 1.3.1.38). Catalysed by mitochondrial enoyl-[acyl-carrier protein] reductase / trans-2-enoyl-CoA reductase: 106153891, 106177876.
9) Hexanoyl-CoA + Acetyl-CoA => 3-Oxooctanoyl-CoA. Hexanoyl-CoA + Acetyl-CoA <=> CoA + 3-Oxooctanoyl-CoA (R04747, EC 2.3.1.16). Catalysed by acetyl-CoA acyltransferase 2: 106173897; acetyl-CoA acyltransferase: 106161772, 106179809.
10) 3-Oxooctanoyl-CoA <=> (S)-3-Hydroxyoctanoyl-CoA. (S)-3-Hydroxyoctanoyl-CoA + NAD+ <=> 3-Oxooctanoyl-CoA + NADH + H+ (R04745, EC 1.1.1.211, 1.1.1.35). Catalysed by 3-hydroxyacyl-CoA dehydrogenase: 106150701, 106158000; enoyl-CoA hydratase / long-chain 3-hydroxyacyl-CoA dehydrogenase: 106173898.
11) (S)-3-Hydroxyoctanoyl-CoA <=> trans-Oct-2-enoyl-CoA. (S)-3-Hydroxyoctanoyl-CoA <=> trans-Oct-2-enoyl-CoA + H2O (R04746, EC 4.2.1.17). Catalysed by enoyl-CoA hydratase: 106169615; enoyl-CoA hydratase / long-chain 3-hydroxyacyl-CoA dehydrogenase: 106173898.
12) trans-Oct-2-enoyl-CoA => Octanoyl-CoA. Octanoyl-CoA + NADP+ <=> trans-Oct-2-enoyl-CoA + NADPH + H+ (R03776, EC 1.3.1.38). Catalysed by mitochondrial enoyl-[acyl-carrier protein] reductase / trans-2-enoyl-CoA reductase: 106153891, 106177876.
13) Octanoyl-CoA + Acetyl-CoA => 3-Oxodecanoyl-CoA. Octanoyl-CoA + Acetyl-CoA <=> CoA + 3-Oxodecanoyl-CoA (R03778, EC 2.3.1.16). Catalysed by acetyl-CoA acyltransferase 2: 106173897; acetyl-CoA acyltransferase: 106161772, 106179809.
14) 3-Oxodecanoyl-CoA <=> (S)-Hydroxydecanoyl-CoA. (S)-Hydroxydecanoyl-CoA + NAD+ <=> 3-Oxodecanoyl-CoA + NADH + H+ (R04743, EC 1.1.1.211, 1.1.1.35). Catalysed by 3-hydroxyacyl-CoA dehydrogenase: 106150701, 106158000; enoyl-CoA hydratase / long-chain 3-hydroxyacyl-CoA dehydrogenase: 106173898.
15) (S)-Hydroxydecanoyl-CoA <=> trans-Dec-2-enoyl-CoA. (S)-Hydroxydecanoyl-CoA <=> trans-Dec-2-enoyl-CoA + H2O (R04744, EC 4.2.1.17). Catalysed by enoyl-CoA hydratase: 106169615; enoyl-CoA hydratase / long-chain 3-hydroxyacyl-CoA dehydrogenase: 106173898.
16) trans-Dec-2-enoyl-CoA => Decanoyl-CoA. Decanoyl-CoA + NADP+ <=> trans-Dec-2-enoyl-CoA + NADPH + H+ (R04753, EC 1.3.1.38). Catalysed by mitochondrial enoyl-[acyl-carrier protein] reductase / trans-2-enoyl-CoA reductase: 106153891, 106177876.
17) Decanoyl-CoA + Acetyl-CoA => 3-Oxododecanoyl-CoA. Decanoyl-CoA + Acetyl-CoA <=> CoA + 3-Oxododecanoyl-CoA (R04742, EC 2.3.1.16). Catalysed by acetyl-CoA acyltransferase 2: 106173897; acetyl-CoA acyltransferase: 106161772, 106179809.
18) 3-Oxododecanoyl-CoA <=> (S)-3-Hydroxydodecanoyl-CoA. (S)-3-Hydroxydodecanoyl-CoA + NAD+ <=> 3-Oxododecanoyl-CoA + NADH + H+ (R04741, EC 1.1.1.211, 1.1.1.35). Catalysed by 3-hydroxyacyl-CoA dehydrogenase: 106150701, 106158000; enoyl-CoA hydratase / long-chain 3-hydroxyacyl-CoA dehydrogenase: 106173898.
19) (S)-3-Hydroxydodecanoyl-CoA <=> 2-trans-Dodecenoyl-CoA. (S)-3-Hydroxydodecanoyl-CoA <=> 2-trans-Dodecenoyl-CoA + H2O (R04170, EC 4.2.1.17). Catalysed by enoyl-CoA hydratase: 106169615; enoyl-CoA hydratase / long-chain 3-hydroxyacyl-CoA dehydrogenase: 106173898.
20) 2-trans-Dodecenoyl-CoA => Lauroyl-CoA. Lauroyl-CoA + NADP+ <=> 2-trans-Dodecenoyl-CoA + NADPH + H+ (R03856, EC 1.3.1.38). Catalysed by mitochondrial enoyl-[acyl-carrier protein] reductase / trans-2-enoyl-CoA reductase: 106153891, 106177876.
21) Lauroyl-CoA + Acetyl-CoA => 3-Oxotetradecanoyl-CoA. Lauroyl-CoA + Acetyl-CoA <=> CoA + 3-Oxotetradecanoyl-CoA (R03858, EC 2.3.1.16). Catalysed by acetyl-CoA acyltransferase 2: 106173897; acetyl-CoA acyltransferase: 106161772, 106179809.
22) 3-Oxotetradecanoyl-CoA <=> (S)-3-Hydroxytetradecanoyl-CoA. (S)-3-Hydroxytetradecanoyl-CoA + NAD+ <=> 3-Oxotetradecanoyl-CoA + NADH (R04739, EC 1.1.1.211, 1.1.1.35). Catalysed by 3-hydroxyacyl-CoA dehydrogenase: 106150701, 106158000; enoyl-CoA hydratase / long-chain 3-hydroxyacyl-CoA dehydrogenase: 106173898.
23) (S)-3-Hydroxytetradecanoyl-CoA <=> trans-Tetradec-2-enoyl-CoA. (S)-3-Hydroxytetradecanoyl-CoA <=> trans-Tetradec-2-enoyl-CoA + H2O (R04740, EC 4.2.1.17). Catalysed by enoyl-CoA hydratase: 106169615; enoyl-CoA hydratase / long-chain 3-hydroxyacyl-CoA dehydrogenase: 106173898.
24) trans-Tetradec-2-enoyl-CoA => Tetradecanoyl-CoA. Tetradecanoyl-CoA + NADP+ <=> trans-Tetradec-2-enoyl-CoA + NADPH + H+ (R03989, EC 1.3.1.38). Catalysed by mitochondrial enoyl-[acyl-carrier protein] reductase / trans-2-enoyl-CoA reductase: 106153891, 106177876.
25) Tetradecanoyl-CoA + Acetyl-CoA => 3-Oxopalmitoyl-CoA. Tetradecanoyl-CoA + Acetyl-CoA <=> CoA + 3-Oxopalmitoyl-CoA (R03991, EC 2.3.1.16). Catalysed by acetyl-CoA acyltransferase 2: 106173897; acetyl-CoA acyltransferase: 106161772, 106179809.
26) 3-Oxopalmitoyl-CoA <=> (S)-3-Hydroxyhexadecanoyl-CoA. (S)-3-Hydroxyhexadecanoyl-CoA + NAD+ <=> 3-Oxopalmitoyl-CoA + NADH + H+ (R04737, EC 1.1.1.211, 1.1.1.35). Catalysed by 3-hydroxyacyl-CoA dehydrogenase: 106150701, 106158000; enoyl-CoA hydratase / long-chain 3-hydroxyacyl-CoA dehydrogenase: 106173898.
27) (S)-3-Hydroxyhexadecanoyl-CoA <=> trans-Hexadec-2-enoyl-CoA. (S)-3-Hydroxyhexadecanoyl-CoA <=> trans-Hexadec-2-enoyl-CoA + H2O (R04738, EC 4.2.1.17). Catalysed by enoyl-CoA hydratase: 106169615; enoyl-CoA hydratase / long-chain 3-hydroxyacyl-CoA dehydrogenase: 106173898.
28) trans-Hexadec-2-enoyl-CoA => Palmitoyl-CoA. Palmitoyl-CoA + NADP+ <=> trans-Hexadec-2-enoyl-CoA + NADPH + H+ (R01278, EC 1.3.1.38). Catalysed by mitochondrial enoyl-[acyl-carrier protein] reductase / trans-2-enoyl-CoA reductase: 106153891, 106177876.

Further reactions
  Palmitoyl-CoA => Hexadecanoic acid. Palmitoyl-CoA + H2O <=> CoA + Hexadecanoic acid (R01274, EC 3.1.2.2, 3.1.2.22). Catalysed by acyl-coenzyme A thioesterase 1/2/4: 106169609, 106169629; palmitoyl-protein thioesterase: LOC106156240 (106156240), 106157519, LOC106157522 (106157522), 106178540, 106180707, LOC106180726 (106180726); acyl-coenzyme A thioesterase 7: LOC106174341 (106174341).
  Malonyl-CoA + Very-long-chain acyl-CoA => Very-long-chain 3-oxoacyl-CoA. Very-long-chain acyl-CoA + Malonyl-CoA <=> Very-long-chain 3-oxoacyl-CoA + CO2 + CoA (R10825, EC 2.3.1.199). Catalysed by elongation of very long chain fatty acids protein 6: 106150704, 106158004; elongation of very long chain fatty acids protein 2: 106164401, 106175626; elongation of very long chain fatty acids protein 4: 106152865, 106152867, 106173959, 106173973, 106182105; elongation of very long chain fatty acids protein 7: 106175006.
  Very-long-chain 3-oxoacyl-CoA => Very-long-chain (3R)-3-hydroxyacyl-CoA. Very-long-chain (3R)-3-hydroxyacyl-CoA + NADP+ <=> Very-long-chain 3-oxoacyl-CoA + NADPH + H+ (R10826, EC 1.1.1.330). Catalysed by 17beta-estradiol 17-dehydrogenase / very-long-chain 3-oxoacyl-CoA reductase: 106169616.
  Very-long-chain (3R)-3-hydroxyacyl-CoA => Very-long-chain trans-2,3-dehydroacyl-CoA. Very-long-chain (3R)-3-hydroxyacyl-CoA <=> Very-long-chain trans-2,3-dehydroacyl-CoA + H2O (R10827, EC 4.2.1.134). Catalysed by very-long-chain (3R)-3-hydroxyacyl-CoA dehydratase: 106158390, 106167794.
  Very-long-chain trans-2,3-dehydroacyl-CoA => Long-chain acyl-CoA. Very-long-chain acyl-CoA + NADP+ <=> Very-long-chain trans-2,3-dehydroacyl-CoA + NADPH + H+ (R10828, EC 1.3.1.93). Catalysed by very-long-chain enoyl-CoA reductase: 106164649.
  Long-chain acyl-CoA => Long-chain fatty acid. Long-chain acyl-CoA + H2O <=> Long-chain fatty acid + CoA (R09450, EC 3.1.2.2). Catalysed by acyl-coenzyme A thioesterase 1/2/4: 106169609, 106169629; acyl-coenzyme A thioesterase 7: LOC106174341.

Modules complete in this genome
  Fatty acid elongation in endoplasmic reticulum (M00415)
  Fatty acid elongation in mitochondria (M00085)
